Cell cycle organisation > mitosis and meiosis > sister chromatid separation > spindle assembly checkpoint machinery > checkpoint protein (MAD3/BUBR1)
Marchantia polymorpha, MapMan bin assignment (PLAZA 5.0)

Identifier: 13.3.4.5.5
Parent bin: Cell cycle organisation > mitosis and meiosis > sister chromatid separation > spindle assembly checkpoint machinery

Genes assigned to this bin (1):
- Mapoly0009s0056
